One subsystem of Gut microbiome atlas model msp_0915c, a genome-scale metabolic model of unclassified Candidatus Gastranaerophilales (metagenomic species pangenome msp_0915c): 5 reactions.
The model file names no subsystems; reactions are grouped by the subsystem or pathway that their identifiers have in BiGG, VMH, KEGG or MetaCyc, so a group may be only a fragment of its pathway.

reaction | equation | compartment | EC | gene rule | PMID
gamma-Amino-gamma-cyanobutanoate aminohydrolase | NH3 + L-Glutamate => 2 H2O + H+ + 4-Amino-4-cyanobutanoic acid | cytosol | 3.5.5.1 | - | -
amygdalin beta-glucosidase | H2O + (R)-Amygdalin => D-Glucose + (R)-Prunasin | cytosol | 3.2.1.117 | - | -
(R)-Prunasin beta-D-glucohydrolase | H2O + (R)-Prunasin => D-Glucose + Mandelonitrile | cytosol | 3.2.1.118 | - | -
alpha-Aminopropiononitrile aminohydrolase | NH3 + Alanine => 2 H2O + H+ + alpha-Aminopropiononitrile | cytosol | 3.5.5.1 | - | -
nitrilase | NH3 + L-Alanine => 2 H2O + H+ + alpha-Aminopropiononitrile | cytosol | 3.5.5.1 | - | -

Subsystem: Cyanoamino acid metabolism